Organism: Lineolata rhizophorae. Proteins placed by automatic annotation (unreviewed entries).

Sub-pathway: D-ribose 5-phosphate from D-ribulose 5-phosphate (non-oxidative stage)
Step 1 of 1: ribose-5-phosphate isomerase (EC 5.3.1.6). Genes: BDY21DRAFT_386213 (A0A6A6NYH7)
  aldehydo-D-ribose 5-phosphate = D-ribulose 5-phosphate [RHEA:14657]

Sub-pathway: D-glyceraldehyde 3-phosphate and beta-D-fructose 6-phosphate from D-ribose 5-phosphate and D-xylulose 5-phosphate (non-oxidative stage)
Step 2 of 3: transaldolase (EC 2.2.1.2). Genes: BDY21DRAFT_291708 (A0A6A6NR17), BDY21DRAFT_340241 (A0A6A6P5H6)
  D-sedoheptulose 7-phosphate + D-glyceraldehyde 3-phosphate = D-erythrose 4-phosphate + beta-D-fructose 6-phosphate [RHEA:17053]

Sub-pathway: D-ribulose 5-phosphate from D-glucose 6-phosphate (oxidative stage)
Step 1 of 3: glucose-6-phosphate dehydrogenase (NADP(+)) (EC 1.1.1.49); glucose-6-phosphate dehydrogenase [NAD(P)(+)] (EC 1.1.1.363). Genes: BDY21DRAFT_286205 (A0A6A6P0P5)
  D-glucose 6-phosphate + NADP(+) = 6-phospho-D-glucono-1,5-lactone + NADPH + H(+) [RHEA:15841]
Step 3 of 3: phosphogluconate dehydrogenase (NADP(+)-dependent, decarboxylating) (EC 1.1.1.44). Genes: BDY21DRAFT_350810 (A0A6A6NVA9), BDY21DRAFT_286671 (A0A6A6NZW1)
  6-phospho-D-gluconate + NADP(+) = D-ribulose 5-phosphate + CO2 + NADPH [RHEA:10116]

Sub-pathway: D-xylulose 5-phosphate from D-ribulose 5-phosphate (non-oxidative stage)
Step 1 of 1: ribulose-phosphate 3-epimerase (EC 5.1.3.1). Genes: BDY21DRAFT_384458 (A0A6A6P7W2)
  D-ribulose 5-phosphate = D-xylulose 5-phosphate [RHEA:13677]

Pathway: pentose phosphate pathway (carbohydrate degradation) in Lineolata rhizophorae.
